# Edwardsiella ictaluri S97-773

Carbohydrate-active enzymes of this genome, by CAZy family (locus or protein name [GenBank protein]).
Taxonomy ID: 67780
Lineage: cellular organisms; Bacteria; Pseudomonadati; Pseudomonadota; Gammaproteobacteria; Enterobacterales; Hafniaceae; Edwardsiella
Glycoside Hydrolases (GH) in 31 proteins; GlycosylTransferases (GT) in 32 proteins; Polysaccharide Lyases (PL) in 2 proteins; Carbohydrate Esterases (CE) in 3 proteins; Carbohydrate-Binding Modules (CBM) in 6 proteins

GH2 (1): DB731_15760 (UidA) [UCQ50678.1]
GH3 (3): DB731_12165 (BglX) [UCQ50082.1]; DB731_08215 (NagZ) [UCQ52436.1]; DB731_14895 [UCQ50530.1]
GH4 (2): DB731_15715 [UCQ50670.1]; DB731_08090 [UCQ52415.1]
GH8 (1): DB731_17310 (BcsZ) [UCQ50947.1]
GH13 (1): DB731_09620 [UCQ52692.1]
GH18+GH18 (1): DB731_09760 [UCQ49674.1]
GH20 (1): DB731_13295 [UCQ52738.1]
GH23 (6): DB731_07930 [UCQ52389.1]; DB731_04050 (MltF) [UCQ51771.1]; DB731_01205 (MltC) [UCQ51281.1]; DB731_02860 (SltY) [UCQ52601.1]; DB731_04420 [UCQ51824.1]; DB731_13535 [UCQ50306.1]
GH23+CBM50+CBM50 (1): DB731_14680 (MltD) [UCQ50503.1]
GH73 (1): DB731_06200 (FlgJ) [UCQ52104.1]
GH77 (1): DB731_16915 (MalQ) [UCQ50882.1]
GH102 (1): DB731_03745 (MltA) [UCQ51717.1]
GH103 (1): DB731_12740 (MltB) [UCQ50179.1]
GH105 (1): DB731_12840 [UCQ50198.1]
GH108 (3): DB731_10250 [UCQ49753.1]; DB731_10450 [UCQ49785.1]; DB731_09090 [UCQ49566.1]
GH186 (1): DB731_05800 [UCQ52636.1]
GHnc (2): DB731_01495 (fragment) [UCQ51330.1]; DB731_10835 (MltG) [UCQ49847.1]
GT2 (3): DB731_06475 (ArnC) [UCQ52148.1]; DB731_05805 (MdoH) [UCQ52045.1]; DB731_00230 [UCQ51127.1]
GT4 (6): DB731_00260 (fragment) [UCQ51133.1]; DB731_00245 [UCQ51130.1]; DB731_05975 [UCQ52073.1]; DB731_00265 [UCQ51134.1]; DB731_05970 [UCQ52072.1]; DB731_00240 [UCQ51129.1]
GT5 (1): DB731_16940 (GlgA) [UCQ50887.1]
GT9 (3): DB731_00280 (RfaF) [UCQ51137.1]; DB731_00275 (RfaC) [UCQ51136.1]; DB731_00250 (RfaQ) [UCQ51131.1]
GT19 (1): DB731_03900 (LpxB) [UCQ51748.1]
GT25 (3): DB731_05965 [UCQ52071.1]; DB731_11645 [UCQ49992.1]; DB731_11665 [UCQ49994.1]
GT26 (1): DB731_00435 (RffM) [UCQ51165.1]
GT28 (1): DB731_03365 (MurG) [UCQ51652.1]
GT30 (1): DB731_00235 (WaaA) [UCQ51128.1]
GT35 (2): DB731_16945 (GlgP) [UCQ52775.1]; DB731_16910 (MalP) [UCQ50881.1]
GT51 (3): DB731_02805 (MtgA) [UCQ51558.1]; DB731_16725 (MrcA) [UCQ50848.1]; DB731_03640 (MrcB) [UCQ51701.1]
GT52 (1): DB731_06005 [UCQ52078.1]
GT56 (1): DB731_00425 [UCQ51163.1]
GT83 (1): DB731_06490 (ArnT) [UCQ52151.1]
GT119 (2): DB731_03360 (FtsW) [UCQ52606.1]; DB731_13485 (MrdB) [UCQ50296.1]
GT120 (1): DB731_00430 (WzyE) [UCQ51164.1]
GT121 (1): DB731_00270 [UCQ51135.1]
PL8 (2): DB731_15135 [UCQ50575.1]; DB731_15130 [UCQ50574.1]
CE9 (2): DB731_12845 (NagA) [UCQ50199.1]; DB731_13325 (NagA) [UCQ50273.1]
CE11 (1): DB731_03395 (LpxC) [UCQ51658.1]
CBM34+GH13 (1): DB731_04725 (MalZ) [UCQ52624.1]
CBM48+GH13 (2): DB731_16925 (GlgB) [UCQ50884.1]; DB731_16930 (GlgX) [UCQ50885.1]
CBM50 (1): DB731_14930 (NlpD) [UCQ52757.1]
CBM50+CBM50 (1): DB731_01860 (AmiB) [UCQ52589.1]